Lipoate biosynthesis in Alcaligenes faecalis ZD02

Genome GCF_000967305.2 (Betaproteobacteria); 3 of 3 orthologous groups present.

- LipA, Lipoate synthase (COG0320; EC 2.8.1.8): UZ73_RS09375 (WP_021447088.1, 334 aa)
  [[Fe-S] cluster scaffold protein carrying a second [4Fe-4S](2+) cluster] + N(6)-octanoyl-L-lysyl-[protein] + 2 oxidized [2Fe-2S]-[ferredoxin] + 2 S-adenosyl-L-methionine + 4 H(+) = [[Fe-S] cluster scaffold protein] + N(6)-[(R)-dihydrolipoyl]-L-lysyl-[protein] + 4 Fe(3+) + 2 hydrogen sulfide + 2 5'-deoxyadenosine + 2 L-methionine + 2 reduced [2Fe-2S]-[ferredoxin]
- LipB, Lipoate-protein ligase B (COG0321; EC 2.3.1.181): UZ73_RS09400 (WP_045930593.1, 220 aa)
  octanoyl-[ACP] + L-lysyl-[protein] = N(6)-octanoyl-L-lysyl-[protein] + holo-[ACP] + H(+)
- LplA, Lipoate-protein ligase A (COG0095; EC 6.3.1.20): UZ73_RS02300 (WP_045930124.1, 256 aa)
  L-lysyl-[lipoyl-carrier protein] + (R)-lipoate + ATP = N(6)-[(R)-lipoyl]-L-lysyl-[lipoyl-carrier protein] + AMP + diphosphate + H(+)
